Organism: Theobroma cacao
Source: PlantRegMap
Method: promoter scan with the factor's binding motif, no further support

Genes with the motif in their promoter (561):
Thecc1EG000025, Thecc1EG000061, Thecc1EG000070, Thecc1EG000075, Thecc1EG000147, Thecc1EG000159, Thecc1EG000216, Thecc1EG000231, Thecc1EG000232, Thecc1EG000288, Thecc1EG000289, Thecc1EG000331, Thecc1EG000470, Thecc1EG000516, Thecc1EG000533, Thecc1EG000538, Thecc1EG000610, Thecc1EG000632, Thecc1EG000654, Thecc1EG000702, Thecc1EG000715, Thecc1EG000726, Thecc1EG000808, Thecc1EG001022, Thecc1EG001186,
Thecc1EG001195, Thecc1EG001246, Thecc1EG001248, Thecc1EG001287, Thecc1EG001307, Thecc1EG001406, Thecc1EG001445, Thecc1EG001499, Thecc1EG001687, Thecc1EG001694, Thecc1EG001714, Thecc1EG001742, Thecc1EG001744, Thecc1EG001938, Thecc1EG002165, Thecc1EG002343, Thecc1EG002348, Thecc1EG002416, Thecc1EG002546, Thecc1EG002551, Thecc1EG002666, Thecc1EG002672, Thecc1EG002708, Thecc1EG002744, Thecc1EG002745,
Thecc1EG002874, Thecc1EG002875, Thecc1EG003813, Thecc1EG003864, Thecc1EG003954, Thecc1EG004086, Thecc1EG004106, Thecc1EG004140, Thecc1EG004180, Thecc1EG004242, Thecc1EG004398, Thecc1EG004496, Thecc1EG004505, Thecc1EG004522, Thecc1EG004539, Thecc1EG004657, Thecc1EG004683, Thecc1EG004718, Thecc1EG004756, Thecc1EG004768, Thecc1EG004774, Thecc1EG004848, Thecc1EG004903, Thecc1EG004929, Thecc1EG005045,
Thecc1EG005132, Thecc1EG005133, Thecc1EG005170, Thecc1EG005203, Thecc1EG005225, Thecc1EG005270, Thecc1EG005275, Thecc1EG005295, Thecc1EG005315, Thecc1EG005411, Thecc1EG005445, Thecc1EG005460, Thecc1EG005643, Thecc1EG005656, Thecc1EG005690, Thecc1EG005691, Thecc1EG005800, Thecc1EG005843, Thecc1EG005895, Thecc1EG005913, Thecc1EG005914, Thecc1EG006185, Thecc1EG006186, Thecc1EG006216, Thecc1EG006217,
Thecc1EG006244, Thecc1EG006246, Thecc1EG006343, Thecc1EG006366, Thecc1EG006451, Thecc1EG006488, Thecc1EG006544, Thecc1EG006575, Thecc1EG006596, Thecc1EG006626, Thecc1EG006637, Thecc1EG006660, Thecc1EG006703, Thecc1EG006754, Thecc1EG006766, Thecc1EG006773, Thecc1EG006785, Thecc1EG006868, Thecc1EG006913, Thecc1EG006914, Thecc1EG006989, Thecc1EG007030, Thecc1EG007034, Thecc1EG007050, Thecc1EG007096,
Thecc1EG007134, Thecc1EG007187, Thecc1EG007217, Thecc1EG007218, Thecc1EG007350, Thecc1EG007399, Thecc1EG007463, Thecc1EG007500, Thecc1EG007503, Thecc1EG007538, Thecc1EG007539, Thecc1EG007626, Thecc1EG007683, Thecc1EG007732, Thecc1EG007909, Thecc1EG008083, Thecc1EG008099, Thecc1EG008193, Thecc1EG008216, Thecc1EG008260, Thecc1EG008351, Thecc1EG008377, Thecc1EG008587, Thecc1EG008666, Thecc1EG008816,
Thecc1EG008817, Thecc1EG008955, Thecc1EG009115, Thecc1EG009743, Thecc1EG010060, Thecc1EG010105, Thecc1EG010303, Thecc1EG010416, Thecc1EG010551, Thecc1EG010552, Thecc1EG010553, Thecc1EG010594, Thecc1EG010809, Thecc1EG010819, Thecc1EG011053, Thecc1EG011155, Thecc1EG011191, Thecc1EG011216, Thecc1EG011341, Thecc1EG011475, Thecc1EG011520, Thecc1EG011522, Thecc1EG011714, Thecc1EG011738, Thecc1EG011896,
Thecc1EG011901, Thecc1EG011922, Thecc1EG011923, Thecc1EG011966, Thecc1EG012207, Thecc1EG012221, Thecc1EG012260, Thecc1EG012331, Thecc1EG012565, Thecc1EG013367, Thecc1EG013524, Thecc1EG013831, Thecc1EG013860, Thecc1EG013880, Thecc1EG013966, Thecc1EG014050, Thecc1EG014213, Thecc1EG014293, Thecc1EG014635, Thecc1EG014661, Thecc1EG014719, Thecc1EG014724, Thecc1EG014767, Thecc1EG014910, Thecc1EG015047,
Thecc1EG015155, Thecc1EG015267, Thecc1EG015292, Thecc1EG015323, Thecc1EG015351, Thecc1EG015355, Thecc1EG015446, Thecc1EG015479, Thecc1EG015539, Thecc1EG015612, Thecc1EG015672, Thecc1EG015797, Thecc1EG015860, Thecc1EG015861, Thecc1EG015873, Thecc1EG015886, Thecc1EG015946, Thecc1EG016061, Thecc1EG016073, Thecc1EG016075, Thecc1EG016085, Thecc1EG016319, Thecc1EG016395, Thecc1EG016396, Thecc1EG016483,
Thecc1EG016517, Thecc1EG016521, Thecc1EG016534, Thecc1EG016566, Thecc1EG016585, Thecc1EG016597, Thecc1EG016647, Thecc1EG016669, Thecc1EG016679, Thecc1EG016692, Thecc1EG016770, Thecc1EG016798, Thecc1EG017108, Thecc1EG017170, Thecc1EG017264, Thecc1EG017339, Thecc1EG017687, Thecc1EG018897, Thecc1EG019014, Thecc1EG019173, Thecc1EG019255, Thecc1EG019322, Thecc1EG019384, Thecc1EG019400, Thecc1EG019421,
Thecc1EG019542, Thecc1EG019604, Thecc1EG019997, Thecc1EG020024, Thecc1EG020095, Thecc1EG020124, Thecc1EG020141, Thecc1EG020173, Thecc1EG020368, Thecc1EG020429, Thecc1EG020436, Thecc1EG020453, Thecc1EG020584, Thecc1EG020651, Thecc1EG020685, Thecc1EG020695, Thecc1EG020740, Thecc1EG020783, Thecc1EG020932, Thecc1EG021008, Thecc1EG021048, Thecc1EG021105, Thecc1EG021135, Thecc1EG021158, Thecc1EG021169,
Thecc1EG021228, Thecc1EG021502, Thecc1EG021516, Thecc1EG021519, Thecc1EG021525, Thecc1EG021619, Thecc1EG021627, Thecc1EG021695, Thecc1EG021827, Thecc1EG021872, Thecc1EG021915, Thecc1EG021922, Thecc1EG021929, Thecc1EG022074, Thecc1EG022290, Thecc1EG022361, Thecc1EG022556, Thecc1EG022658, Thecc1EG022772, Thecc1EG022902, Thecc1EG022924, Thecc1EG022926, Thecc1EG022927, Thecc1EG023658, Thecc1EG024053,
Thecc1EG024252, Thecc1EG024253, Thecc1EG024356, Thecc1EG024415, Thecc1EG024554, Thecc1EG024604, Thecc1EG024852, Thecc1EG024868, Thecc1EG025212, Thecc1EG025221, Thecc1EG025242, Thecc1EG025336, Thecc1EG025354, Thecc1EG025576, Thecc1EG025707, Thecc1EG025712, Thecc1EG025747, Thecc1EG025772, Thecc1EG025819, Thecc1EG026008, Thecc1EG026034, Thecc1EG026106, Thecc1EG026186, Thecc1EG026209, Thecc1EG026214,
Thecc1EG026343, Thecc1EG026429, Thecc1EG026465, Thecc1EG026558, Thecc1EG026831, Thecc1EG026967, Thecc1EG027100, Thecc1EG027110, Thecc1EG027172, Thecc1EG027310, Thecc1EG027401, Thecc1EG027726, Thecc1EG028339, Thecc1EG028353, Thecc1EG028600, Thecc1EG028770, Thecc1EG028831, Thecc1EG028876, Thecc1EG029035, Thecc1EG029052, Thecc1EG029099, Thecc1EG029199, Thecc1EG029209, Thecc1EG029241, Thecc1EG029253,
Thecc1EG029259, Thecc1EG029286, Thecc1EG029323, Thecc1EG029324, Thecc1EG029384, Thecc1EG029530, Thecc1EG029532, Thecc1EG029610, Thecc1EG029742, Thecc1EG029770, Thecc1EG029842, Thecc1EG029925, Thecc1EG030009, Thecc1EG030052, Thecc1EG030217, Thecc1EG030401, Thecc1EG030549, Thecc1EG030596, Thecc1EG030629, Thecc1EG030630, Thecc1EG030756, Thecc1EG030818, Thecc1EG030820, Thecc1EG030891, Thecc1EG030948,
Thecc1EG030969, Thecc1EG031368, Thecc1EG031483, Thecc1EG031604, Thecc1EG031682, Thecc1EG031716, Thecc1EG031734, Thecc1EG031747, Thecc1EG031841, Thecc1EG031872, Thecc1EG031938, Thecc1EG032011, Thecc1EG032036, Thecc1EG032149, Thecc1EG032165, Thecc1EG032408, Thecc1EG032420, Thecc1EG032512, Thecc1EG032620, Thecc1EG033028, Thecc1EG033029, Thecc1EG033158, Thecc1EG033455, Thecc1EG033464, Thecc1EG033752,
Thecc1EG033785, Thecc1EG033828, Thecc1EG033830, Thecc1EG033962, Thecc1EG033965, Thecc1EG034027, Thecc1EG034064, Thecc1EG034096, Thecc1EG034171, Thecc1EG034192, Thecc1EG034233, Thecc1EG034305, Thecc1EG034322, Thecc1EG034356, Thecc1EG034357, Thecc1EG034420, Thecc1EG034431, Thecc1EG034453, Thecc1EG034484, Thecc1EG034576, Thecc1EG034622, Thecc1EG034630, Thecc1EG034656, Thecc1EG034695, Thecc1EG034730,
Thecc1EG034745, Thecc1EG034747, Thecc1EG034771, Thecc1EG034772, Thecc1EG034785, Thecc1EG034814, Thecc1EG034830, Thecc1EG034858, Thecc1EG034859, Thecc1EG034860, Thecc1EG034999, Thecc1EG035015, Thecc1EG035096, Thecc1EG035208, Thecc1EG035475, Thecc1EG035594, Thecc1EG036068, Thecc1EG036070, Thecc1EG036134, Thecc1EG036343, Thecc1EG036344, Thecc1EG036503, Thecc1EG036698, Thecc1EG036766, Thecc1EG036786,
Thecc1EG036814, Thecc1EG036826, Thecc1EG036992, Thecc1EG037048, Thecc1EG037084, Thecc1EG037099, Thecc1EG037102, Thecc1EG037200, Thecc1EG037447, Thecc1EG037461, Thecc1EG037465, Thecc1EG037472, Thecc1EG037484, Thecc1EG037495, Thecc1EG037592, Thecc1EG037636, Thecc1EG037673, Thecc1EG037711, Thecc1EG037774, Thecc1EG037802, Thecc1EG037816, Thecc1EG037950, Thecc1EG037951, Thecc1EG037985, Thecc1EG038114,
Thecc1EG038402, Thecc1EG038409, Thecc1EG038453, Thecc1EG038772, Thecc1EG038835, Thecc1EG039792, Thecc1EG039821, Thecc1EG039974, Thecc1EG040200, Thecc1EG040312, Thecc1EG040493, Thecc1EG040745, Thecc1EG040834, Thecc1EG040963, Thecc1EG041048, Thecc1EG041198, Thecc1EG041223, Thecc1EG041227, Thecc1EG041346, Thecc1EG041366, Thecc1EG041470, Thecc1EG041494, Thecc1EG041684, Thecc1EG041685, Thecc1EG041697,
Thecc1EG041700, Thecc1EG041710, Thecc1EG041735, Thecc1EG041781, Thecc1EG041786, Thecc1EG041898, Thecc1EG041907, Thecc1EG042014, Thecc1EG042027, Thecc1EG042045, Thecc1EG042090, Thecc1EG042178, Thecc1EG042197, Thecc1EG042203, Thecc1EG042237, Thecc1EG042330, Thecc1EG042382, Thecc1EG042459, Thecc1EG042467, Thecc1EG042523, Thecc1EG042525, Thecc1EG042529, Thecc1EG042664, Thecc1EG042670, Thecc1EG042753,
Thecc1EG042775, Thecc1EG042828, Thecc1EG042872, Thecc1EG042875, Thecc1EG042976, Thecc1EG043005, Thecc1EG043130, Thecc1EG043353, Thecc1EG043377, Thecc1EG043862, Thecc1EG044367, Thecc1EG044376, Thecc1EG044377, Thecc1EG044690, Thecc1EG044764, Thecc1EG045018, Thecc1EG045247, Thecc1EG045276, Thecc1EG045324, Thecc1EG045379, Thecc1EG045482, Thecc1EG045503, Thecc1EG045544, Thecc1EG045590, Thecc1EG045637,
Thecc1EG046018, Thecc1EG046023, Thecc1EG046198, Thecc1EG046272, Thecc1EG046274, Thecc1EG046383, Thecc1EG046399, Thecc1EG046722, Thecc1EG046789, Thecc1EG046989, Thecc1EG047078

Regulon: Thecc1EG042467 targets
